NAD(+) biosynthesis in Lentzea albida

Class: Cofactor biosynthesis. Proteins placed by automatic annotation (unreviewed entries).

Sub-pathway: iminoaspartate from L-aspartate (oxidase route)
Step 1 of 1: L-aspartate oxidase (EC 1.4.3.16). Genes: SAMN04488000_106130 (A0A1H9LI33)
  L-aspartate + O2 = iminosuccinate + H2O2 [RHEA:25876]

Sub-pathway: nicotinate D-ribonucleotide from nicotinate
Step 1 of 1: nicotinate phosphoribosyltransferase (EC 6.3.4.21). Genes: SAMN04488000_114235 (A0A1H9TX71)
  5-phospho-alpha-D-ribose 1-diphosphate + nicotinate + ATP + H2O = nicotinate beta-D-ribonucleotide + ADP + phosphate + diphosphate [RHEA:36163]

Sub-pathway: nicotinate D-ribonucleotide from quinolinate
Step 1 of 1: nicotinate-nucleotide diphosphorylase (carboxylating) (EC 2.4.2.19). Genes: SAMN04488000_106129 (A0A1H9LIB7)
  nicotinate beta-D-ribonucleotide + CO2 + diphosphate = quinolinate + 5-phospho-alpha-D-ribose 1-diphosphate + 2 H(+) [RHEA:12733]

Sub-pathway: deamido-NAD(+) from nicotinate D-ribonucleotide
Step 1 of 1: nicotinate-nucleotide adenylyltransferase (EC 2.7.7.18). Genes: nadD (SAMN04488000_13522, A0A1H9XFX0)
  nicotinate beta-D-ribonucleotide + ATP + H(+) = deamido-NAD(+) + diphosphate [RHEA:22860]

Sub-pathway: NAD(+) from deamido-NAD(+) (L-Gln route)
Step 1 of 1: NAD(+) synthase (glutamine-hydrolyzing) (EC 6.3.5.1). Genes: nadE (SAMN04488000_1011084, A0A1H9CVJ5)
  deamido-NAD(+) + L-glutamine + ATP + H2O = L-glutamate + AMP + diphosphate + NAD(+) + H(+) [RHEA:24384]

Not placed at a step:
Other members. Genes: SAMN04488000_106131 (A0A1H9LI65)
